Organism: Sus scrofa

Receptors in cell-cell communication lists:
CD151: listed by ConnectomeDB2025; inferred from the human pair; PMID 16200075
CD44: listed by ConnectomeDB2025; inferred from the human pair; PMID 11825873

Ligand: MMP7